Heme O biosynthesis in Roseibium alexandrii DFL-11

Class: Porphyrin-containing compound metabolism. Proteins placed by automatic annotation (unreviewed entries).

Sub-pathway: heme O from protoheme
Step 1 of 1: heme o synthase (EC 2.5.1.141). Genes: ctaB (SADFL11_4854, A0A5E8H6C5)
  heme b + (2E,6E)-farnesyl diphosphate + H2O = Fe(II)-heme o + diphosphate [RHEA:28070]
